Organism: Zea mays NC350
Source: MaizeGDB_E2P2_NC350 E2P2 pathway table (computationally predicted pathway/genome database)

Reaction steps:
1. GTP + 2 hydroxyl radical => 8-oxo-GTP + H2O (spontaneous)
2. 8-oxo-GTP + H2O => H+ + 8-oxo-GMP + diphosphate (EC 3.6.1.55)
   no enzyme is linked to this step in the database
3. dGTP + 2 hydroxyl radical => 8-oxo-dGTP + H2O (spontaneous)
4. 8-oxo-dGTP + H2O => H+ + 8-oxo-dGMP + diphosphate (EC 3.6.1.55)
   enzyme: 8-oxo-dGTP diphosphatase, encoded by Zm00036ab228580, Zm00036ab446770, Zm00036ab446820, Zm00036ab446850, Zm00036ab447140, Zm00036ab447240, Zm00036ab447410, Zm00036ab454430, Zm00036ab455000

Genes (9): Zm00036ab228580, Zm00036ab446770, Zm00036ab446820, Zm00036ab446850, Zm00036ab447140, Zm00036ab447240, Zm00036ab447410, Zm00036ab454430, Zm00036ab455000

The pathway described above is: oxidized GTP and dGTP detoxification

Identifier: PWY-6502
Synonyms: oxidized GTP and dGTP detoxification I; oxidized guanosine triphosphate and deoxyguanosine triphosphate detoxification I; 8-oxo-7,8-dihydro-guanosine-triphosphate and 8-oxo-7,8-dihydro-deoxyguanosine-triphosphate I
Pathway class: Metabolic Clusters; 8-oxo-GTP and 8-oxo-dGTP Detoxification
Evidence in the reference record: experimental

Summary (from the reference record of this pathway):
General background Maintenance of genomic and transcriptomic integrity is a vital goal of all organisms. Cells are often subjected to reactive oxygen species (ROS), such as hydroxyl radical, that can arise from due to oxidative stress, ionizing radiation, and certain aspects of normal cellular metabolism. These ROS can modify nucletide bases and cause problems during DNA replication and RNA transcription. This damage can occur on free nucleotides or in the context of DNA or RNA macromolecules. Organisms have evolved several strategies for trying to combat the damage that can be caused by oxidative stress, including this pathway that is involved in eliminating a source of potentially mutagenic nucleotides before they can be used for DNA replication or mRNA transcription. Oxidation of the free GTP and dGTP can occur spontaneously in cells when a hydroxyl radical attacks the C8 position of the purine base guanine [PMID 16863995]. If the 8-oxo-7,8-dihydro-2'-dGTP is incorporated into DNA, it can mispair with a C or an A and lead to G:C ->T:A or A:T -> C:G transversions respectively, although the A:T to C:G transversion seems to be more common in vivo ([PMID 1309939]). Similarly, an 8-oxo-7,8-dihydro-2'-GTP can be incorrectly incorporated opposite an adenosine residue during RNA transcription [PMID 17804481]. To prevent these errors, a Nudix hydrolase acts to remove a pyrophophate group from the oxidized nucelotides, thus, rendering them incompetent for incorporation into DNA or RNA. It is important to note that there is evidence from humans that 8-oxo-7,8-dihydro-2'-dGMP cannot be re-phosphorylated by the guanylate kinase enzyme [PMID 7819228]. Oxidized (d)GTP appears to be a potentially major source of genetic lesions. Both mutant E.coli and eukaryotes show marked increases in DNA and RNA errors when this pathway is blocked. And the errors caused by the failure of this pathway may be linked to cancer and other DNA-damage related diseases [PMID 1309939, 17804481]. About this pathway The ROS-induced steps shown in this pathway occur spontaneously. The subsequent de-toxification of the damaged free nucleotides is carried out by the members of the Nudix family of hydrolases. MutT from E.coli was the first characterized protein shown to have this protective pyrophosphatase activity [PMID 9311918]. Homologs of this protein have been functionally characterized in species as distantly related as humans [PMID 1332067], the yeast S. cerevisiae [PMID 15475388], and Arabidopsis plants [PMID 15878881, 17804481] suggesting that this is a widely conserved pathway for preventing genomic and transcriptomic errors in the presence of ROS. In humans, 8-oxo-dGMP is further degraded to 8-oxo-deoxyguanosine which can exit through the cell membrane, and end up in the urine where it is used as a diagnostic measurement of oxidative stress [PMID 7819228]. It is unclear what downstream steps are used to remove or recycle 8-oxo-GMP or 8-oxo-dGMP in other organisms.
